Pathway: Phenylalanine, tyrosine and tryptophan biosynthesis - Yersinia aldovae
KEGG pathway yal00400
Organism: Yersinia aldovae (Prokaryotes > Bacteria > Enterobacteria > Yersinia)
Genes are placed on KEGG's reference pathway by orthology. The organism may not use every step.
Class: Metabolism > Amino acid metabolism

Shikimate pathway, phosphoenolpyruvate + erythrose-4P => chorismate (module M00022, complete in this genome)
(1) Phosphoenolpyruvate + D-Erythrose 4-phosphate => 2-Dehydro-3-deoxy-D-arabino-heptonate 7-phosphate. Phosphoenolpyruvate + D-Erythrose 4-phosphate + H2O <=> 2-Dehydro-3-deoxy-D-arabino-heptonate 7-phosphate + Orthophosphate (R01826, EC 2.5.1.54). Catalysed by 3-deoxy-7-phosphoheptulonate synthase: AT01_273, AT01_3828, AT01_3370.
(2) 2-Dehydro-3-deoxy-D-arabino-heptonate 7-phosphate => 3-Dehydroquinate. 2-Dehydro-3-deoxy-D-arabino-heptonate 7-phosphate <=> 3-Dehydroquinate + Orthophosphate (R03083, EC 4.2.3.4). Catalysed by 3-dehydroquinate synthase: aroB (AT01_2701).
(3) 3-Dehydroquinate <=> 3-Dehydroshikimate. 3-Dehydroquinate <=> 3-Dehydroshikimate + H2O (R03084, EC 4.2.1.10). Catalysed by 3-dehydroquinate dehydratase II: aroQ (AT01_2092).
(4) 3-Dehydroshikimate <=> Shikimate. Shikimate + NADP+ <=> 3-Dehydroshikimate + NADPH + H+ (R02413, EC 1.1.1.25). Catalysed by shikimate dehydrogenase: aroE (AT01_2827).
(5) Shikimate => Shikimate 3-phosphate. ATP + Shikimate <=> ADP + Shikimate 3-phosphate (R02412, EC 2.7.1.71). Catalysed by shikimate kinase: aroL (AT01_1503), aroK (AT01_2700).
(6) Shikimate 3-phosphate <=> 5-O-(1-Carboxyvinyl)-3-phosphoshikimate. Phosphoenolpyruvate + Shikimate 3-phosphate <=> Orthophosphate + 5-O-(1-Carboxyvinyl)-3-phosphoshikimate (R03460, EC 2.5.1.19). Catalysed by 3-phosphoshikimate 1-carboxyvinyltransferase: aroA (AT01_974).
(7) 5-O-(1-Carboxyvinyl)-3-phosphoshikimate => Chorismate. 5-O-(1-Carboxyvinyl)-3-phosphoshikimate <=> Chorismate + Orthophosphate (R01714, EC 4.2.3.5). Catalysed by chorismate synthase: aroC (AT01_1234).

Tryptophan biosynthesis, chorismate => tryptophan (module M00023, complete in this genome)
(1) Chorismate => Anthranilate. Chorismate + Ammonia <=> Anthranilate + Pyruvate + H2O (R00985, EC 4.1.3.27). Catalysed by anthranilate synthase component I: trpE (AT01_497); anthranilate synthase component II: trpG (AT01_498). Alternatively: Chorismate + L-Glutamine <=> Anthranilate + Pyruvate + L-Glutamate (R00986, EC 4.1.3.27). Catalysed by anthranilate synthase component I: trpE; anthranilate synthase component II: trpG.
(2) Anthranilate <=> N-(5-Phospho-D-ribosyl)anthranilate. N-(5-Phospho-D-ribosyl)anthranilate + Diphosphate <=> Anthranilate + 5-Phospho-alpha-D-ribose 1-diphosphate (R01073, EC 2.4.2.18). Catalysed by anthranilate phosphoribosyltransferase: trpD (AT01_499).
(3) N-(5-Phospho-D-ribosyl)anthranilate <=> 1-(2-Carboxyphenylamino)-1-deoxy-D-ribulose 5-phosphate (R03509, EC 5.3.1.24). Catalysed by indole-3-glycerol phosphate synthase / phosphoribosylanthranilate isomerase: AT01_500.
(4) 1-(2-Carboxyphenylamino)-1-deoxy-D-ribulose 5-phosphate <=> Indoleglycerol phosphate. 1-(2-Carboxyphenylamino)-1-deoxy-D-ribulose 5-phosphate <=> Indoleglycerol phosphate + CO2 + H2O (R03508, EC 4.1.1.48). Catalysed by indole-3-glycerol phosphate synthase / phosphoribosylanthranilate isomerase: AT01_500.
(5) Indoleglycerol phosphate <=> L-Tryptophan. L-Serine + Indoleglycerol phosphate <=> L-Tryptophan + D-Glyceraldehyde 3-phosphate + H2O (R02722, EC 4.2.1.20). Catalysed by tryptophan synthase alpha chain: trpA (AT01_502); tryptophan synthase beta chain: trpB (AT01_501).

Phenylalanine biosynthesis, chorismate => phenylpyruvate => phenylalanine (module M00024, complete in this genome)
(1) Chorismate <=> Prephenate (R01715, EC 5.4.99.5). Catalysed by chorismate mutase / prephenate dehydratase: pheA (AT01_3372); chorismate mutase / prephenate dehydrogenase: tyrA (AT01_3371).
(2) Prephenate => Phenylpyruvate. Prephenate <=> Phenylpyruvate + H2O + CO2 (R01373, EC 4.2.1.51, 4.2.1.91). Catalysed by cyclohexadienyl dehydratase: AT01_3326; chorismate mutase / prephenate dehydratase: pheA.
(3) Phenylpyruvate <=> L-Phenylalanine. L-Phenylalanine + 2-Oxoglutarate <=> Phenylpyruvate + L-Glutamate (R00694, EC 2.6.1.1, 2.6.1.57, 2.6.1.9). Catalysed by aspartate aminotransferase: aspC (AT01_951); histidinol-phosphate aminotransferase: AT01_3327, hisC (AT01_3995); aromatic-amino-acid transaminase: tyrB (AT01_2123).

Tyrosine biosynthesis, chorismate => HPP => tyrosine (module M00025, complete in this genome)
(1) Chorismate <=> Prephenate. Reaction R01715 (pheA, tyrA), as in step 1 of module M00024.
(2) Prephenate <=> 3-(4-Hydroxyphenyl)pyruvate. Prephenate + NAD+ <=> 3-(4-Hydroxyphenyl)pyruvate + CO2 + NADH + H+ (R01728, EC 1.3.1.12). Catalysed by chorismate mutase / prephenate dehydrogenase: tyrA.
(3) 3-(4-Hydroxyphenyl)pyruvate <=> L-Tyrosine. L-Tyrosine + 2-Oxoglutarate <=> 3-(4-Hydroxyphenyl)pyruvate + L-Glutamate (R00734, EC 2.6.1.1, 2.6.1.57, 2.6.1.9). Catalysed by aspartate aminotransferase: aspC; histidinol-phosphate aminotransferase: AT01_3327, hisC; aromatic-amino-acid transaminase: tyrB.

Further reactions
Prephenate => L-Arogenate. Oxaloacetate + L-Arogenate <=> L-Aspartate + Prephenate (R01731, EC 2.6.1.57). Catalysed by aromatic-amino-acid transaminase: tyrB.
L-Arogenate => L-Phenylalanine. L-Arogenate <=> L-Phenylalanine + H2O + CO2 (R00691, EC 4.2.1.51, 4.2.1.91). Catalysed by cyclohexadienyl dehydratase: AT01_3326; chorismate mutase / prephenate dehydratase: pheA.
Indoleglycerol phosphate <=> Indole. Indoleglycerol phosphate <=> Indole + D-Glyceraldehyde 3-phosphate (R02340, EC 4.2.1.20). Catalysed by tryptophan synthase alpha chain: trpA; tryptophan synthase beta chain: trpB.
Indole => L-Tryptophan. L-Serine + Indole <=> L-Tryptophan + H2O (R00674, EC 4.2.1.20). Catalysed by tryptophan synthase alpha chain: trpA; tryptophan synthase beta chain: trpB.

Modules complete in this genome
Shikimate pathway, phosphoenolpyruvate + erythrose-4P => chorismate (M00022)
Tryptophan biosynthesis, chorismate => tryptophan (M00023)
Phenylalanine biosynthesis, chorismate => phenylpyruvate => phenylalanine (M00024)
Tyrosine biosynthesis, chorismate => HPP => tyrosine (M00025)
